One subsystem of AGORA2 Lachnospiraceae nov ERR1203952, a genome-scale metabolic model of Lachnospiraceae nov ERR1203952, version 2.01: 17 reactions and 12 genes.
Reactions are grouped by the subsystem they have in other AGORA2 strains.

- S-Adenosyl-L-homocysteine + H2O <=> Adenine + S-Ribosyl-L-homocysteine in the cytoplasm. S-adenosylhomocysteine nucleosidase reversible (EC 3.2.2.9), encoded by ERR1203952.contigs.RAST.CDS.3393 and ERR1203952.contigs.RAST.CDS.3393. MetaNetX MNXR579.
- S-Ribosyl-L-homocysteine => 4,5-dihydroxy-2,3-pentanedione + L-homocysteine in the cytoplasm. S-ribosylhomocysteine cleavage enzyme (EC 4.4.1.21), encoded by ERR1203952.contigs.RAST.CDS.3392. MetaNetX MNXR4623.
- O-Acetyl-L-homoserine + Reduced thioredoxin + thiosulfate(2-) <=> Acetate + H+ + L-homocysteine + Sulfite + Oxidized thioredoxin in the cytoplasm. O-Acetyl-L-homoserine acetate-lyase (EC 2.5.1.49), encoded by ERR1203952.contigs.RAST.CDS.1840. MetaNetX MNXR93985.
- O-Acetyl-L-serine + Reduced thioredoxin + thiosulfate(2-) <=> Acetate + L-cysteine + H+ + Sulfite + Oxidized thioredoxin in the cytoplasm. cysteine synthase (Thiosulfate) (EC 2.5.1.47), encoded by ERR1203952.contigs.RAST.CDS.1365. MetaNetX MNXR82091.
- L-cysteine + H2O => Hydrogen sulfide + Ammonium + Pyruvate in the cytoplasm. Cysteine Desulfhydrase (EC 4.4.1.1), encoded by ERR1203952.contigs.RAST.CDS.1363. MetaNetX MNXR82085.
- O-Acetyl-L-homoserine + Hydrogen sulfide => Acetate + H+ + L-homocysteine in the cytoplasm. O-acetylhomoserine (thiol)-lyase (EC 2.5.1.49), encoded by ERR1203952.contigs.RAST.CDS.1840. MetaNetX MNXR30666.
- 5-Methyltetrahydrofolate + L-homocysteine <=> H+ + L-methionine + 5,6,7,8-Tetrahydrofolate in the cytoplasm. 5-MethyltetrahydrofolateL-homocysteine S-methyltransferase (EC 2.1.1.13), encoded by ERR1203952.contigs.RAST.CDS.1987. MetaNetX MNXR3495.
- ATP + H2O + L-methionine => S-Adenosyl-L-methionine + phosphate + Diphosphate in the cytoplasm. Methionine Adenosyltransferase (EC 2.5.1.6), encoded by ERR1203952.contigs.RAST.CDS.2634. Rhea 21083; KEGG R00177; MetaNetX MNXR101407.
- O-Acetyl-L-serine + Hydrogen sulfide => Acetate + L-cysteine + H+ in the cytoplasm. cysteine synthase (EC 2.5.1.47), encoded by ERR1203952.contigs.RAST.CDS.1365. MetaNetX MNXR30965.
- O-Acetyl-L-homoserine + L-cysteine => Acetate + L-cystathionine + H+ in the cytoplasm. O-Acetyl-L-homoserine succinate-lyase (adding cysteine) (EC 2.5.1.48), encoded by ERR1203952.contigs.RAST.CDS.1362. MetaNetX MNXR79604.
- L-cystathionine + H2O => L-homocysteine + Ammonium + Pyruvate in the cytoplasm. cystathionine b-lyase (EC 4.4.1.8), encoded by ERR1203952.contigs.RAST.CDS.1363. MetaNetX MNXR93712.
- L-cysteine + O-Succinyl-L-homoserine <=> L-cystathionine + H+ + Succinate in the cytoplasm. O-succinylhomoserine lyase reversible (EC 4.2.99.9), encoded by ERR1203952.contigs.RAST.CDS.1362. MetaNetX MNXR15065.
- Hydrogen sulfide + O-Succinyl-L-homoserine => H+ + L-homocysteine + Succinate in the cytoplasm. O-succinylhomoserine lyase (H2S), irreversible (EC 4.2.99.9), encoded by ERR1203952.contigs.RAST.CDS.1840. MetaNetX MNXR32404.
- L-homoserine + Succinyl-CoA => CoA + O-Succinyl-L-homoserine in the cytoplasm. homoserine O-succinyltransferase (EC 2.3.1.46), encoded by ERR1203952.contigs.RAST.CDS.338. MetaNetX MNXR3051.
- H2O + O-Succinyl-L-homoserine => 2-Oxobutanoate + H+ + Ammonium + Succinate in the cytoplasm. O-succinylhomoserine lyase (elimination), encoded by ERR1203952.contigs.RAST.CDS.1362.
- Acetyl-CoA + L-serine => O-Acetyl-L-serine + CoA in the cytoplasm. Serine acetyltransferase (EC 2.3.1.30), encoded by ERR1203952.contigs.RAST.CDS.3201. MetaNetX MNXR4808.
- L-serine => Ammonium + Pyruvate in the cytoplasm. L-Serine Ammonia-Lyase Ec:4.3.1.17, encoded by ERR1203952.contigs.RAST.CDS.2257 and ERR1203952.contigs.RAST.CDS.2256. MetaNetX MNXR84190.

Genes: ERR1203952.contigs.RAST.CDS.3393, ERR1203952.contigs.RAST.CDS.1840, ERR1203952.contigs.RAST.CDS.1363, ERR1203952.contigs.RAST.CDS.1365, ERR1203952.contigs.RAST.CDS.338, ERR1203952.contigs.RAST.CDS.2634, ERR1203952.contigs.RAST.CDS.1362, ERR1203952.contigs.RAST.CDS.1987, ERR1203952.contigs.RAST.CDS.3392, ERR1203952.contigs.RAST.CDS.3201, ERR1203952.contigs.RAST.CDS.2257, ERR1203952.contigs.RAST.CDS.2256

Subsystem: Methionine and cysteine metabolism